EMBL GEMs Glaciibacter superstes DSM 21135: Folate Metabolism
Organism: Glaciibacter superstes DSM 21135
14 reactions and 13 genes.
The model file names no subsystems; reactions are grouped by the subsystem or pathway that their identifiers have in BiGG, VMH, KEGG or MetaCyc, so a group may be only a fragment of its pathway.

- Glycolaldehyde + H2O + Nicotinamide adenine dinucleotide => Glycolate + 2 H+ + Nicotinamide adenine dinucleotide - reduced in the cytosol. Glycolaldehyde dehydrogenase (EC 1.2.1.21), encoded by WP_022884702.1 or WP_022885382.1 or WP_026851562.1.
- ATP + 2 Amino 4 hydroxy 6 hydroxymethyl 7 8 dihydropteridine => AMP + H+ + 2 Amino 4 hydroxy 6 hydroxymethyl 7 8 dihydropteridine diphosphate in the cytosol. 2-amino-4-hydroxy-6-hydroxymethyldihydropteridine diphosphokinase, encoded by WP_084696954.1.
- 4-Aminobenzoate + 2 Amino 4 hydroxy 6 hydroxymethyl 7 8 dihydropteridine diphosphate => Dihydropteroate + Diphosphate in the cytosol. Dihydropteroate synthase (EC 2.5.1.15), encoded by WP_022883353.1 or WP_022886105.1 or WP_084696954.1.
- 7,8-Dihydrofolate + Nicotinamide adenine dinucleotide phosphate <=> Nicotinamide adenine dinucleotide phosphate - reduced + Folate in the cytosol. Dihydrofolate reductase, no gene assigned.
- Nicotinamide adenine dinucleotide phosphate - reduced + Folate => 7,8-Dihydrofolate + Nicotinamide adenine dinucleotide phosphate in the cytosol. Folate reductase (EC 1.5.1.3), encoded by WP_022886426.1.
- 5-Formyltetrahydrofolate + H+ => H2O + 5,10-Methenyltetrahydrofolate in the cytosol. Aminomethyltransferase (EC 2.1.2.10), encoded by WP_022886727.1.
- H2O + 5,10-Methenyltetrahydrofolate <=> 10-Formyltetrahydrofolate + H+ in the cytosol. Methenyltetrahydrofolate cyclohydrolase (EC 3.5.4.9), encoded by WP_022886047.1.
- 10-Formyltetrahydrofolate + H2O => Formate + H+ + 5,6,7,8-Tetrahydrofolate in the cytosol. Formyltetrahydrofolate deformylase (EC 3.5.1.10), encoded by WP_022886021.1.
- Glycine + Nicotinamide adenine dinucleotide + 5,6,7,8-Tetrahydrofolate => CO2 + 5,10-Methylenetetrahydrofolate + Nicotinamide adenine dinucleotide - reduced + Ammonium in the cytosol. Glycine Cleavage System (EC 2.1.2.10), encoded by WP_026851829.1.
- 5,10-Methylenetetrahydrofolate + Nicotinamide adenine dinucleotide phosphate <=> 5,10-Methenyltetrahydrofolate + Nicotinamide adenine dinucleotide phosphate - reduced in the cytosol. Methylenetetrahydrofolate dehydrogenase (NADP) (EC 1.5.1.5), encoded by WP_022886047.1.
- H2O + 5,10-Methenyltetrahydrofolate => 5-Formyltetrahydrofolate + H+ in the cytosol. Tetrahydrofolate aminomethyltransferase (EC 2.1.2.10), no gene assigned.
- 5-Formyltetrahydrofolate + ATP => ADP + 5,10-Methenyltetrahydrofolate + Phosphate in the cytosol. 5 formethyltetrahydrofolate cyclo ligase (EC 6.3.3.2), encoded by WP_022885694.1.
- 5,10-Methylenetetrahydrofolate + Nicotinamide adenine dinucleotide => 5,10-Methenyltetrahydrofolate + Nicotinamide adenine dinucleotide - reduced in the cytosol. Methylenetetrahydrofolate dehydrogenase  NAD (EC 1.5.1.15), encoded by WP_022886047.1.
- 2 H+ + 5,10-Methylenetetrahydrofolate + Nicotinamide adenine dinucleotide phosphate - reduced => 5-Methyltetrahydrofolate + Nicotinamide adenine dinucleotide phosphate in the cytosol. 5 10 methylenetetrahydrofolatereductase  NADPH (EC 1.5.1.20), encoded by WP_022887001.1.